Murein Recycling in Syntrophobotulus glycolicus DSM 8271
Subsystem of EMBL GEMs Syntrophobotulus glycolicus DSM 8271, a genome-scale metabolic model of Syntrophobotulus glycolicus DSM 8271. It holds 17 reactions and 9 genes.
The model file names no subsystems; reactions are grouped by the subsystem or pathway that their identifiers have in BiGG, VMH, KEGG or MetaCyc, so a group may be only a fragment of its pathway.

- H2O + Three disacharide linked murein units (tetrapeptide crosslinked tetrapeptide (A2pm->D-ala) & tetrapeptide corsslinked tetrapeptide (A2pm->D-ala)) (middle of chain) => Three disacharide linked murein units (tetrapeptide crosslinked tetrapeptide (A2pm->D-ala), one uncrosslinked tetrapaptide) (middle of chain) in the periplasm. Murein D,D-endopeptidase (murein4px4px4p) (periplasm), no gene assigned.
- Three disacharide linked murein units (tetrapeptide crosslinked tetrapeptide (A2pm->D-ala), one uncrosslinked tetrapaptide) (middle of chain) => N-Acetyl-D-glucosamine(anhydrous)N-Acetylmuramyl-tetrapeptide + Two disacharide linked murein units, tetrapeptide corsslinked tetrapeptide (A2pm->D-ala) (middle of chain) in the periplasm. Murein lytic transglycosylase (murein4px4p4p) (periplasm), encoded by WP_013623382.1 or WP_013625319.1.
- N-Acetyl-D-glucosamine(anhydrous)N-Acetylmuramyl-tetrapeptide + H2O => L-alanine-D-glutamate-meso-2,6-diaminoheptanedioate-D-alanine + N-Acetyl-D-glucosamine(anhydrous)N-Acetylmuramic acid in the periplasm. N-Acetyl-D-glucosamine(anhydrous)N-Acetylmuramyl-tetrapeptide amidase (periplasm), encoded by WP_013626211.1.
- L-alanine-D-glutamate-meso-2,6-diaminoheptanedioate-D-alanine + H2O => L-alanine-D-glutamate-meso-2,6-diaminoheptanedioate + D-Alanine in the periplasm. Tetrapeptide L,D-carboxypeptidase (periplasm), no gene assigned.
- ATP [cytosol] + H2O [cytosol] + L-alanine-D-glutamate-meso-2,6-diaminoheptanedioate [periplasm] => L-alanine-D-glutamate-meso-2,6-diaminoheptanedioate [cytosol] + ADP [cytosol] + H+ [cytosol] + Phosphate [cytosol]. Tripeptide (LalaDgluMdap) transport via ABC system (periplasm), no gene assigned.
- L-alanine-D-glutamate-meso-2,6-diaminoheptanedioate + H2O => Meso-2,6-Diaminoheptanedioate + L-alanine-D-glutamate in the cytosol. L-alanyl-gamma-D-glutamyl-meso-diaminopimelate hydrolase, no gene assigned.
- L-alanine-D-glutamate <=> L-alanine-L-glutamate in the cytosol. L-alanyl-gamma-glutamate epimerase (EC 5.1.1.20), no gene assigned.
- L-alanine-L-glutamate + H2O => L-Alanine + L-Glutamate in the cytosol. L-alanyl-gamma-L-glutamate peptidase (EC 3.4.13.18), encoded by WP_013623471.1.
- L-alanine-D-glutamate-meso-2,6-diaminoheptanedioate + ATP + UDP-N-acetylmuramate => ADP + H+ + Phosphate + UDP-N-acetylmuramoyl-L-alanyl-D-gamma-glutamyl-meso-2,6-diaminopimelate in the cytosol. UDP-N-acetylmuramate:L-alanyl-gamma-D-glutamyl-meso-diaminopimelate ligase, no gene assigned.
- ATP [cytosol] + H2O [cytosol] + L-alanine-D-glutamate-meso-2,6-diaminoheptanedioate-D-alanine [periplasm] => L-alanine-D-glutamate-meso-2,6-diaminoheptanedioate-D-alanine [cytosol] + ADP [cytosol] + H+ [cytosol] + Phosphate [cytosol]. Tetrapeptide (LalaDgluMdapDala) transport via ABC system (periplasm), no gene assigned.
- L-alanine-D-glutamate-meso-2,6-diaminoheptanedioate-D-alanine + H2O => L-alanine-D-glutamate-meso-2,6-diaminoheptanedioate + D-Alanine in the cytosol. Tetrapeptide L,D-carboxypeptidase, encoded by WP_013624167.1.
- H2O + Two disacharide linked murein units, tetrapeptide corsslinked tetrapeptide (A2pm->D-ala) (middle of chain) => Two linked disacharide tetrapeptide murein units (uncrosslinked, middle of chain) in the periplasm. Murein D,D-endopeptidase (murein4px4p) (periplasm), no gene assigned.
- Two linked disacharide tetrapeptide murein units (uncrosslinked, middle of chain) => 2 N-Acetyl-D-glucosamine(anhydrous)N-Acetylmuramyl-tetrapeptide in the periplasm. Murein lytic transglycosylase (murein4p4p) (periplasm), encoded by WP_013623382.1 or WP_013625319.1.
- H2O + Two disacharide linked murein units, pentapeptide corsslinked tripeptide (A2pm->A2pm) (middle of chain) => Two linked disacharide pentapeptide and tripeptide murein units (uncrosslinked, middle of chain) in the periplasm. Murein L,D-endopeptidase (murein5px3p) (periplasm), encoded by WP_013625125.1 or WP_013625910.1 or WP_013626237.1 or WP_041445360.1.
- Two linked disacharide tetrapeptide and tripeptide murein units (uncrosslinked, middle of chain) => N-Acetyl-D-glucosamine(anhydrous)N-Acetylmuramyl-tripeptide + N-Acetyl-D-glucosamine(anhydrous)N-Acetylmuramyl-tetrapeptide in the periplasm. Murein lytic transglycosylase (murein4p3p) (periplasm), encoded by WP_013623382.1 or WP_013625319.1.
- N-Acetyl-D-glucosamine(anhydrous)N-Acetylmuramyl-tripeptide + H2O => L-alanine-D-glutamate-meso-2,6-diaminoheptanedioate + N-Acetyl-D-glucosamine(anhydrous)N-Acetylmuramic acid in the periplasm. N-Acetyl-D-glucosamine(anhydrous)N-Acetylmuramyl-tripeptide amidase (periplasm), encoded by WP_013626211.1.
- Two linked disacharide tripeptide murein units (uncrosslinked, middle of chain) => 2 N-Acetyl-D-glucosamine(anhydrous)N-Acetylmuramyl-tripeptide in the periplasm. Murein lytic transglycosylase (murein3p3p) (periplasm), encoded by WP_013623382.1 or WP_013625319.1.

Genes: WP_013624167.1, WP_013626211.1, WP_013623471.1, WP_013625125.1, WP_013625910.1, WP_013626237.1, WP_041445360.1, WP_013623382.1, WP_013625319.1